L-tryptophan degradation via kynurenine pathway in Phenylobacterium kunshanense

Class: Amino-acid degradation. Proteins placed by automatic annotation (unreviewed entries).

Sub-pathway: L-kynurenine from L-tryptophan
Step 1 of 2: tryptophan 2,3-dioxygenase (EC 1.13.11.11). Genes: kynA (DJ019_00470, A0A328BU20)
  L-tryptophan + O2 = N-formyl-L-kynurenine [RHEA:24536]
